A KEGG organism pathway
Organism: Corynebacterium glyciniphilum (Prokaryotes > Bacteria > Actinomycetota > Corynebacterium)
Projected from a reference pathway through KEGG orthologs, so not all of it need apply to this organism.

Reactions
5-Carboxy-2-pentenoyl-CoA => (3S)-3-Hydroxyadipyl-CoA. 5-Carboxy-2-pentenoyl-CoA + H2O <=> (3S)-3-Hydroxyadipyl-CoA (R06942, EC 4.2.1.17). Catalysed by enoyl-CoA hydratase: fadB3 (CGLY_12935); 3-hydroxyacyl-CoA dehydrogenase / enoyl-CoA hydratase / 3-hydroxybutyryl-CoA epimerase: fadB4 (CGLY_14945).
(3S)-3-Hydroxyadipyl-CoA => 3-Oxoadipyl-CoA. (3S)-3-Hydroxyadipyl-CoA + NAD+ <=> 3-Oxoadipyl-CoA + NADH + H+ (R06941, EC 1.1.1.35). Catalysed by 3-hydroxyacyl-CoA dehydrogenase / enoyl-CoA hydratase / 3-hydroxybutyryl-CoA epimerase: fadB4.
Cyclohexane => Cyclohexanol. Cyclohexane + Oxygen + NADH + H+ <=> Cyclohexanol + NAD+ + H2O (R06945, EC 1.14.15.3). Catalysed by alkane 1-monooxygenase: alkB (CGLY_01080).

The pathway described above: Caprolactam degradation - Corynebacterium glyciniphilum
KEGG pathway cgy00930
Class: Metabolism > Xenobiotics biodegradation and metabolism
